Triacylglycerol biosynthesis in Cannabis sativa

Class: Glycerolipid metabolism. Proteins placed by automatic annotation (unreviewed entries).

Member: diacylglycerol O-acyltransferase (EC 2.3.1.20). Genes: evm.TU.01.264 (A0A803NM10)
  an acyl-CoA + a 1,2-diacyl-sn-glycerol = a triacyl-sn-glycerol + CoA [RHEA:10868]
Member: diacylglycerol O-acyltransferase (EC 2.3.1.20); long-chain-alcohol O-fatty-acyltransferase (EC 2.3.1.75). Genes: G4B88_012812 (A0A7J6DIW3), G4B88_011384 (A0A7J6GHU3), G4B88_013856 (A0A7J6GQC9), G4B88_005602 (A0A7J6H8W1), G4B88_023676 (A0A7J6HV34), G4B88_013858 (A0A7J6I0E7), G4B88_013865 (A0A7J6I0H6), G4B88_013864 (A0A7J6I0K9), G4B88_013857 (A0A7J6I0W8), evm.TU.01.264 (A0A803NM09), evm.TU.02.1809 (A0A803NV75), evm.TU.02.1812 (A0A803NV79), evm.TU.02.1813 (A0A803NV80), evm.TU.06.2030 (A0A803PWT0), LOC115717092 (A0AB40E8T5)
  an acyl-CoA + a 1,2-diacyl-sn-glycerol = a triacyl-sn-glycerol + CoA [RHEA:10868]
  a long chain fatty alcohol + a fatty acyl-CoA = a long-chain alcohol wax ester + CoA [RHEA:38443]
Other members. Genes: G4B88_007471 (A0A7J6H9D9), LOC115704840 (A0A803NS90)
